EMBL GEMs Erwinia amylovora CFBP1430: Inorganic Ion Transport and Metabolism
Organism: Erwinia amylovora CFBP1430
58 reactions and 53 genes.
The model file names no subsystems; reactions are grouped by the subsystem or pathway that their identifiers have in BiGG, VMH, KEGG or MetaCyc, so a group may be only a fragment of its pathway.

1. Calcium (Ca+2) transport out via proton antiport (periplasm) (CA2t3pp)
   Calcium [cytosol] + H+ [periplasm] -> H+ [cytosol] + Calcium [periplasm]
   Genes: chaA

2. Calcium / sodium antiporter (1:1) (CAt6pp)
   Calcium [cytosol] + Sodium [periplasm] <-> Sodium [cytosol] + Calcium [periplasm]
   Genes: ACFXQC_RS01955

3. Chloride transport out via proton antiport (2:1) (periplasm) (CLt3_2pp)
   H+ [cytosol] + 2 Chloride [periplasm] -> 2 Chloride [cytosol] + H+ [periplasm]
   Genes: ACFXQC_RS14800

4. Cuprous Oxidase (Cu+1) (CU1Opp), EC 1.16.3
   4 Cu+ + 4 H+ + O2 -> 4 Cu2+ + 2 H2O  (periplasm)
   Genes: WP_004159568.1

5. Copper (Cu+2) ABC transporter (periplasm) (CU2abcpp), EC 3.6.3.4
   ATP [cytosol] + Cu2+ [cytosol] + H2O [cytosol] -> ADP [cytosol] + H+ [cytosol] + Phosphate [cytosol] + Cu2+ [periplasm]
   Genes: ACFXQC_RS00930

6. Cyanide sulfurtransferase (periplasmic) (CYANSTpp), EC 2.8.1.1
   Hydrogen cyanide + Thiosulfate -> H+ + Sulfite + Thiocyanate  (periplasm)

7. 23dhbsz3  Fe III import (DHBSZ3FEtonex)
   H+ [periplasm] + 2-3-dihydroxybenzoylserine trimer-Fe-III [extracellular space] -> H+ [cytosol] + 2-3-dihydroxybenzoylserine trimer-Fe-III [periplasm]

8. 23dhbsz3 Fe III transport via ABC system periplasm (DHBSZ3FEabcpp)
   ATP [cytosol] + H2O [cytosol] + 2-3-dihydroxybenzoylserine trimer-Fe-III [periplasm] -> ADP [cytosol] + H+ [cytosol] + Phosphate [cytosol] + 2-3-dihydroxybenzoylserine trimer-Fe-III [cytosol]

9. Fe3dhbzs3 Fe III reduction and offloading (FEDHBZS3R3)
   Reduced riboflavin + 2 2-3-dihydroxybenzoylserine trimer-Fe-III -> 2 Fe2+ + 2 H+ + Riboflavin + 2 2-3-dihydroxybenzoylserine trimer  (cytosol)

10. 23DHBS polymer hydrolase (DHBZS3H)
   H2O + 2-3-dihydroxybenzoylserine trimer -> 2,3-dihydroxybenzoylserine + 2-3-dihydroxybenzoylserine dimer  (cytosol)

11. 23DHBS polymer hydrolase (DHBZS2H)
   H2O + 2-3-dihydroxybenzoylserine dimer -> 2 2,3-dihydroxybenzoylserine  (cytosol)

12. Iron (Fe+2) transport out via proton antiport (periplasm) (FE2t3pp)
   Fe2+ [cytosol] + H+ [periplasm] -> H+ [cytosol] + Fe2+ [periplasm]
   Genes: WP_004154833.1

13. Iron (II) transport in via proton symport (periplasm) (FE2t2pp)
   Fe2+ [periplasm] + H+ [periplasm] -> Fe2+ [cytosol] + H+ [cytosol]
   Genes: ACFXQC_RS11935

14. Ferroxidase (FEROpp), EC 1.16.3.1
   4 Fe2+ + 4 H+ + O2 -> 4 Fe3+ + 2 H2O  (periplasm)
   Genes: WP_004159568.1

15. FMNH2-dependent monooxygenase (FDMO), EC 1.14.14.5
   Reduced FMN + Isethionic acid + O2 -> FMN + Glycolaldehyde + H+ + H2O + Sulfite  (cytosol)
   Genes: ssuD

16. FMNH2-dependent monooxygenase (methanesulfonate) (FDMO2), EC 1.14.14.5
   Reduced FMN + Methanesulfonate + O2 -> Formaldehyde + FMN + H+ + H2O + Sulfite  (cytosol)
   Genes: ssuD

17. FMNH2-dependent monooxygenase (ethanesulfonate) (FDMO3)
   Ethanesulfonate + Reduced FMN + O2 -> Acetaldehyde + FMN + H+ + H2O + Sulfite  (cytosol)
   Genes: ssuD

18. FMNH2-dependent monooxygenase (butanesulfonate) (FDMO4), EC 1.14.14.5
   Butanesulfonate + Reduced FMN + O2 -> Butanal + FMN + H+ + H2O + Sulfite  (cytosol)
   Genes: ssuD

19. FMNH2-dependent monooxygenase (sulfoacetate) (FDMO6)
   Reduced FMN + O2 + Sulfoacetate -> FMN + Glyoxylate + H+ + H2O + Sulfite  (cytosol)
   Genes: ssuD

20. Enterochelin transport (secretion periplasm) (FEENTERtex)
   Enterochelin [periplasm] + H+ [periplasm] -> H+ [cytosol] + Enterochelin [extracellular space]
   Genes: tolC or pstS

21. Ferroxamine transport via ABC system (periplasm) (FEOXAMabcpp)
   ATP [cytosol] + H2O [cytosol] + Ferroxamine [periplasm] -> ADP [cytosol] + Ferroxamine [cytosol] + H+ [cytosol] + Phosphate [cytosol]
   Genes: fhuB and fhuD and fhuC

22. Ferroxamine reductase (FEOXAMR3)
   2 Ferroxamine + Reduced riboflavin -> 2 Fe2+ + 2 Ferroxamine minus Fe(3) + 2 H+ + Riboflavin  (cytosol)

23. Ferroxamine (minus Fe3) secretion (to periplasm) (FEOXAMUtpp)
   Ferroxamine minus Fe(3) [cytosol] + H+ [periplasm] -> H+ [cytosol] + Ferroxamine minus Fe(3) [periplasm]

24. Ferroxamine (minus Fe3) secretion (to extracellular) (FEOXAMUtex)
   Ferroxamine minus Fe(3) [periplasm] + H+ [periplasm] -> H+ [cytosol] + Ferroxamine minus Fe(3) [extracellular space]

25. Mercury (Hg+2) ABC transporter (periplasm) (HG2abcpp)
   ATP [cytosol] + H2O [cytosol] + Hg2+ [cytosol] -> ADP [cytosol] + H+ [cytosol] + Phosphate [cytosol] + Hg2+ [periplasm]
   Genes: ACFXQC_RS00930

26. Mercury (Hg+2) transport out via proton antiport (periplasm) (HG2t3pp)
   Hg2+ [cytosol] + H+ [periplasm] -> H+ [cytosol] + Hg2+ [periplasm]
   Genes: WP_004154833.1

27. Magnesium (+2) transport in via diffusion (MG2tpp)
   Magnesium [periplasm] -> Magnesium [cytosol]
   Genes: corA

28. Magnesium (Mg+2) ABC transporter (ubtake, periplasm) (MG2uabcpp), EC 3.6.3.2
   ATP [cytosol] + H2O [cytosol] + Magnesium [periplasm] -> ADP [cytosol] + H+ [cytosol] + Magnesium [cytosol] + Phosphate [cytosol]
   Genes: mgtE or WP_004161044.1 or WP_080515491.1

29. Molybdate transport via ABC system (periplasm) (MOBDabcpp), EC 3.6.3.29
   ATP [cytosol] + H2O [cytosol] + Molybdate [periplasm] -> ADP [cytosol] + H+ [cytosol] + Molybdate [cytosol] + Phosphate [cytosol]
   Genes: (modA and modB and modC) or (cysA and cysW and cysT) or (ACFXQC_RS16835 and cysA and cysW and cysT) or (cysA and cysW and cysT and ACFXQC_RS12090)

30. Sodium proton antiporter (H:NA is 2) (periplasm) (NAt3_2pp)
   Sodium [cytosol] + 2 H+ [periplasm] -> 2 H+ [cytosol] + Sodium [periplasm]
   Genes: nhaA

31. Sodium transport out via proton antiport (cytoplasm to periplasm) (NAt3pp)
   Sodium [cytosol] + H+ [periplasm] -> H+ [cytosol] + Sodium [periplasm]
   Genes: chaA or ACFXQC_RS09750 or ACFXQC_RS10030

32. Ammonia reversible transport (periplasm) (NH4tpp)
   Ammonium [periplasm] <-> Ammonium [cytosol]
   Genes: amtB (can also be spontaneous)

33. O2 transport via diffusion (periplasm) (O2tpp)
   O2 [periplasm] <-> O2 [cytosol]
   Genes: none (spontaneous)

34. Phosphate reversible transport via symport (periplasm) (PIt2rpp)
   H+ [periplasm] + Phosphate [periplasm] <-> H+ [cytosol] + Phosphate [cytosol]
   Genes: WP_004160928.1

35. Phosphate transport via ABC system (uptake, periplasm) (PIuabcpp), EC 3.6.3.27
   ATP [cytosol] + H2O [cytosol] + Phosphate [periplasm] -> ADP [cytosol] + H+ [cytosol] + 2 Phosphate [cytosol]
   Genes: (ACFXQC_RS04910 and pstB and pstA and ACFXQC_RS12325) or (pstB and pstA and pstC and pstS)

36. Salmochelin S4 Fe III transport via ABC system periplasm (SALCHS4FEabcpp)
   ATP [cytosol] + H2O [cytosol] + Salmochelin-S4-Fe-III [periplasm] -> ADP [cytosol] + H+ [cytosol] + Phosphate [cytosol] + Salmochelin-S4-Fe-III [cytosol]

37. Salmochelin S4 Fe III reduction Fe III unloading (SALCHS4FER3)
   Reduced riboflavin + 2 Salmochelin-S4-Fe-III -> 2 Fe2+ + 2 H+ + Riboflavin + 2 Salmochelin-S4  (cytosol)

38. Salmochelin S4 transport secretion periplasm (SALCHS4tex)
   H+ [periplasm] + Salmochelin-S4 [periplasm] -> H+ [cytosol] + Salmochelin-S4 [extracellular space]

39. Sulfate transport via ABC system (periplasm) (SULabcpp), EC 3.6.3.25
   ATP [cytosol] + H2O [cytosol] + Sulfate [periplasm] -> ADP [cytosol] + H+ [cytosol] + Phosphate [cytosol] + Sulfate [cytosol]
   Genes: (modA and modB and modC) or (cysA and cysW and cysT) or (ACFXQC_RS16835 and cysA and cysW and cysT) or (cysA and cysW and cysT and ACFXQC_RS12090)

40. Thiosulfate transport via ABC system (periplasm) (TSULabcpp), EC 3.6.3.25
   ATP [cytosol] + H2O [cytosol] + Thiosulfate [periplasm] -> ADP [cytosol] + H+ [cytosol] + Phosphate [cytosol] + Thiosulfate [cytosol]
   Genes: (cysA and cysW and cysT) or (ACFXQC_RS16835 and cysA and cysW and cysT) or (cysA and cysW and cysT and ACFXQC_RS12090)

41. Cadmium (Cd+2) ABC transporter (periplasm) (CD2abcpp), EC 3.6.3.46
   ATP [cytosol] + Cadmium [cytosol] + H2O [cytosol] -> ADP [cytosol] + H+ [cytosol] + Phosphate [cytosol] + Cadmium [periplasm]
   Genes: ACFXQC_RS00930

42. Cadmium (+2) transport in via permease (no H+) (CD2tpp)
   Cadmium [periplasm] -> Cadmium [cytosol]

43. Cadmium (Cd+2) transport out via proton antiport (periplasm) (CD2t3pp)
   Cadmium [cytosol] + H+ [periplasm] -> H+ [cytosol] + Cadmium [periplasm]
   Genes: WP_004154833.1 or WP_004165360.1

44. Cobalt (Co+2) ABC transporter (periplasm) (COBALT2abcpp)
   ATP [cytosol] + Co2+ [cytosol] + H2O [cytosol] -> ADP [cytosol] + H+ [cytosol] + Phosphate [cytosol] + Co2+ [periplasm]
   Genes: ACFXQC_RS00930

45. Cobalt transport in via permease (no H+) (COBALT2tpp)
   Co2+ [periplasm] -> Co2+ [cytosol]
   Genes: corA

46. Cobalt (Co+2) transport out via proton antiport (periplasm) (COBALT2t3pp)
   Co2+ [cytosol] + H+ [periplasm] -> H+ [cytosol] + Co2+ [periplasm]
   Genes: WP_004154833.1 or WP_004165360.1

47. Potassium ABC transporter (periplasm) (Kabcpp), EC 3.6.3.12
   ATP [cytosol] + H2O [cytosol] + Potassium [periplasm] -> ADP [cytosol] + H+ [cytosol] + Potassium [cytosol] + Phosphate [cytosol]
   Genes: (kdpC and kdpB and kdpA) or (kdpC and kdpB and kdpA and WP_004163493.1)

48. Potassium transport out via proton antiport (periplasm) (Kt3pp)
   Potassium [cytosol] + H+ [periplasm] -> H+ [cytosol] + Potassium [periplasm]
   Genes: ybaL or chaA or ACFXQC_RS10030 or kefB

49. Potassium transport in via proton symport (periplasm) (Kt2pp)
   H+ [periplasm] + Potassium [periplasm] -> H+ [cytosol] + Potassium [cytosol]
   Genes: kup or trkA or (trkH and trkA) or (sapD and trkA) or (trkH and sapD and trkA)

50. Manganese (Mn+2) transport out via proton antiport (periplasm) (MN2t3pp)
   Mn2+ [cytosol] + H+ [periplasm] -> H+ [cytosol] + Mn2+ [periplasm]
   Genes: WP_004154833.1 or WP_004165360.1

51. Manganese Mn2 transport via ABC system periplasm (MNabc_1), EC 3.6.3.35
   ATP [cytosol] + H2O [cytosol] + Mn2+ [periplasm] -> ADP [cytosol] + H+ [cytosol] + Mn2+ [cytosol] + Phosphate [cytosol]
   Genes: WP_004158147.1 and ACFXQC_RS10465 and sitC and ACFXQC_RS10475

52. Nickle (Ni+2) ABC transporter (periplasm) (NI2abcpp), EC 3.6.3.24
   ATP [cytosol] + H2O [cytosol] + Nickel [cytosol] -> ADP [cytosol] + H+ [cytosol] + Phosphate [cytosol] + Nickel [periplasm]
   Genes: ACFXQC_RS00930

53. Nickel (+2) transport in via permease (no H+) (NI2tpp)
   Nickel [periplasm] -> Nickel [cytosol]
   Genes: corA

54. Nickle (Ni+2) transport out via proton antiport (periplasm) (NI2t3pp)
   Nickel [cytosol] + H+ [periplasm] -> H+ [cytosol] + Nickel [periplasm]
   Genes: WP_004154833.1 or WP_004165360.1

55. Nickel transport via ABC system (uptake, periplasm) (NI2uabcpp), EC 3.6.3.24
   ATP [cytosol] + H2O [cytosol] + Nickel [periplasm] -> ADP [cytosol] + H+ [cytosol] + Nickel [cytosol] + Phosphate [cytosol]
   Genes: WP_080515491.1

56. Zinc (Zn+2) ABC transporter, efflux (periplasm) (ZN2abcpp), EC 3.6.3.5
   ATP [cytosol] + H2O [cytosol] + Zinc [cytosol] -> ADP [cytosol] + H+ [cytosol] + Phosphate [cytosol] + Zinc [periplasm]
   Genes: ACFXQC_RS00930

57. Zinc (Zn+2) transport via ABC system (periplasm) (ZNabcpp), EC 3.6.3.5
   ATP [cytosol] + H2O [cytosol] + Zinc [periplasm] -> ADP [cytosol] + H+ [cytosol] + Phosphate [cytosol] + Zinc [cytosol]
   Genes: znuC and znuB and znuA

58. Zinc (Zn+2) transport out via proton antiport (periplasm) (ZN2t3pp)
   Zinc [cytosol] + H+ [periplasm] -> H+ [cytosol] + Zinc [periplasm]
   Genes: WP_004154833.1 or WP_004165360.1

Genes: chaA, ACFXQC_RS01955, ACFXQC_RS00930, WP_004154833.1, WP_004165360.1, ACFXQC_RS14800, corA, WP_004159568.1, ssuD, ACFXQC_RS11935, tolC, pstS, fhuB, fhuD, fhuC, kdpC, kdpB, kdpA, WP_004163493.1, kup, trkA, trkH, sapD, ybaL, ACFXQC_RS10030, kefB, mgtE, WP_004161044.1, WP_080515491.1, WP_004158147.1, ACFXQC_RS10465, sitC, ACFXQC_RS10475, modA, modB, modC, cysA, cysW, cysT, ACFXQC_RS16835, ACFXQC_RS12090, nhaA, ACFXQC_RS09750, amtB, WP_004160928.1, ACFXQC_RS04910, pstB, pstA, ACFXQC_RS12325, pstC, znuC, znuB, znuA